# Methane metabolism - Campylobacter subantarcticus LMG 24374
KEGG pathway csm00680
Organism: Campylobacter subantarcticus LMG 24374 (Prokaryotes > Bacteria > Campylobacterota > Campylobacter)
Derived from the reference map by orthology, which does not show that the pathway is active here.
Class: Metabolism > Energy metabolism

Methane is metabolized principally by methanotrophs and methanogens in the global carbon cycle. Methanotrophs consume methane as the only source of carbon, while methanogens produce methane as a metabolic byproduct. Methylotrophs, which are microorganisms that can obtain energy for growth by oxidizing one-carbon compounds, such as methanol and methane, are situated between methanotrophs and methanogens. Methanogens can obtain energy for growth by converting a limited number of substrates to methane under anaerobic conditions. Three types of methanogenic pathways are known: CO2 to methane, methanol to methane, and acetate to methane. Methanogens use 2-mercaptoethanesulfonate (CoM; coenzyme M) as the terminal methyl carrier in methanogenesis and have four enzymes for CoM biosynthesis. Coenzyme B-Coenzyme M heterodisulfide reductase (Hdr), requiring for the final reaction steps of methanogenic pathway, is divided into two types: cytoplasmic HdrABC in most methanogens and membrane-bound HdrED in Methanosarcina species. In methanotrophs and methyltrophs methane is oxidized to form formaldehyde, which is at the diverging point for further oxidation to CO2 for energy source and assimilation for biosynthesis. There are three pathways that convert formaldehyde to C2 or C3 compounds: serine pathway, ribulose monophosphate pathway, and xylulose monophosphate pathway. The first two pathways are found in prokaryotes and the third is found in yeast. As a special case of methylotrophs, various amines can be used as carbon sources in trimethylamine metabolism.

[Serine biosynthesis, glycerate-3P => serine (module M00020, complete in this genome)]
1) 3-Phospho-D-glycerate => 3-Phosphonooxypyruvate. 3-Phospho-D-glycerate + NAD+ <=> 3-Phosphonooxypyruvate + NADH + H+ (R01513, EC 1.1.1.95). Catalysed by D-3-phosphoglycerate dehydrogenase / 2-oxoglutarate reductase: serA (CSUB8521_1369).
2) 3-Phosphonooxypyruvate => O-Phospho-L-serine. O-Phospho-L-serine + 2-Oxoglutarate <=> 3-Phosphonooxypyruvate + L-Glutamate (R04173, EC 2.6.1.52). Catalysed by phosphoserine aminotransferase: serC (CSUB8521_1532).
3) O-Phospho-L-serine => L-Serine. O-Phospho-L-serine + H2O <=> L-Serine + Orthophosphate (R00582, EC 3.1.3.3). Catalysed by phosphoserine phosphatase: serB (CSUB8521_1549).

[Formaldehyde assimilation, xylulose monophosphate pathway (module M00344, partly present)]
1) Formaldehyde => Glycerone. Reaction R01440. No gene is listed for this step.
2) Glycerone => Glycerone phosphate. Reaction R01011. No gene is listed for this step.
3) Glycerone phosphate <=> D-Fructose 1,6-bisphosphate. D-Fructose 1,6-bisphosphate <=> Glycerone phosphate + D-Glyceraldehyde 3-phosphate (R01068, EC 4.1.2.13). Catalysed by fructose-bisphosphate aldolase, class II: fbaA (CSUB8521_1077).
4) D-Fructose 1,6-bisphosphate => D-Fructose 6-phosphate. D-Fructose 1,6-bisphosphate + H2O <=> D-Fructose 6-phosphate + Orthophosphate (R00762, EC 3.1.3.11). Catalysed by fructose-1,6-bisphosphatase I: fbp (CSUB8521_0770).

[Further reactions]
Glycine => L-Serine. 5,10-Methylenetetrahydrofolate + Glycine + H2O <=> Tetrahydrofolate + L-Serine (R00945, EC 2.1.2.1). Catalysed by glycine hydroxymethyltransferase: glyA (CSUB8521_0524).
2-Phospho-D-glycerate <=> Phosphoenolpyruvate. 2-Phospho-D-glycerate <=> Phosphoenolpyruvate + H2O (R00658, EC 4.2.1.11). Catalysed by enolase 1/2/3: eno (CSUB8521_0162).
Oxaloacetate => (S)-Malate. (S)-Malate + NAD+ <=> Oxaloacetate + NADH + H+ (R00342, EC 1.1.1.37). Catalysed by malate dehydrogenase: mdh (CSUB8521_0875).
Acetate <=> Acetyl phosphate. ATP + Acetate <=> ADP + Acetyl phosphate (R00315, EC 2.7.2.1). Catalysed by acetate kinase: ackA (CSUB8521_0680).
Acetyl phosphate <=> Acetyl-CoA. Acetyl-CoA + Orthophosphate <=> CoA + Acetyl phosphate (R00230, EC 2.3.1.8). Catalysed by phosphate acetyltransferase: pta (CSUB8521_0679).
(2R)-3-Sulfolactate => 3-Sulfopyruvate. (2R)-3-Sulfolactate + NAD+ <=> 3-Sulfopyruvate + NADH + H+ (R07136, EC 1.1.1.37). Catalysed by malate dehydrogenase: mdh.
L-Serine => 5,10-Methylenetetrahydromethanopterin. L-Serine + 5,6,7,8-Tetrahydromethanopterin <=> 5,10-Methylenetetrahydromethanopterin + Glycine + H2O (R09099, EC 2.1.2.1). Catalysed by glycine hydroxymethyltransferase: glyA.
2-Phospho-D-glycerate <=> 3-Phospho-D-glycerate (R01518, EC 5.4.2.11, 5.4.2.12). Catalysed by 2,3-bisphosphoglycerate-dependent phosphoglycerate mutase: CSUB8521_1011; 2,3-bisphosphoglycerate-independent phosphoglycerate mutase: pgm (CSUB8521_0287).
Formate => CO2. Formate + NAD+ <=> H+ + CO2 + NADH (R00519, EC 1.17.1.9). Catalysed by formate dehydrogenase major subunit: fdhA (CSUB8521_0392); formate dehydrogenase iron-sulfur subunit: fdhB (CSUB8521_0393); formate dehydrogenase subunit gamma: fdhC (CSUB8521_0385).
Trimethylamine N-oxide => Trimethylamine. Trimethylamine + 2 Ferricytochrome c + H2O <=> Trimethylamine N-oxide + 2 Ferrocytochrome c + 2 H+ (R02560, EC 1.7.2.3). Catalysed by trimethylamine-N-oxide reductase (cytochrome c): CSUB8521_0462, CSUB8521_1651.

[Compounds on the reference map, across all species]
CO2; Pyruvate; Acetyl-CoA; Acetate; Oxaloacetate; Glycine; Glyoxylate; Formate; L-Serine; Formaldehyde; Phosphoenolpyruvate; L-Tyrosine; D-Fructose 6-phosphate; Tetrahydrofolate; Glycerone phosphate; D-Glyceraldehyde 3-phosphate; Methanol; 5,10-Methylenetetrahydrofolate; (S)-Malate; Hydroxypyruvate; Glycerone; 3-Phospho-D-glycerate; D-Ribulose 5-phosphate; Methylamine; Acetyl phosphate; D-Xylulose 5-phosphate; CO; D-Glycerate; 2-Oxoadipate; D-Fructose 1,6-bisphosphate; Tyramine; Dimethylamine; Trimethylamine; Sulfoacetaldehyde; 2-Phospho-D-glycerate; Methanofuran; Coenzyme F420; Formylmethanofuran; O-Phospho-L-serine; S-Formylglutathione; N-Methyl-L-glutamate; Reduced coenzyme F420; Trimethylamine N-oxide; 5,6,7,8-Tetrahydromethanopterin; 5-Formyl-5,6,7,8-tetrahydromethanopterin; Methane; 3-Phosphonooxypyruvate; Coenzyme M; 2-(Methylthio)ethanesulfonate; 5,10-Methenyltetrahydromethanopterin; L-Malyl-CoA; 5,10-Methylenetetrahydromethanopterin; 5-Methyl-5,6,7,8-tetrahydromethanopterin; Coenzyme B; 5-Amino-6-(1-D-ribitylamino)uracil; Coenzyme M 7-mercaptoheptanoylthreonine-phosphate heterodisulfide; 3-Sulfopyruvate; D-arabino-Hex-3-ulose 6-phosphate; (2R)-O-Phospho-3-sulfolactate; (2R)-3-Sulfolactate; S-(Hydroxymethyl)glutathione; (R)-(Homo)2-citrate; 2-Oxopimelate; 2-Oxosuberate; 7-Oxoheptanoic acid; 7-Mercaptoheptanoic acid; 7-Mercaptoheptanoylthreonine; (-)-threo-Iso(homo)2-citrate; (R)-(Homo)3-citrate; (-)-threo-Iso(homo)3-citrate; 5-Methyl-H4SPT; Tetrahydrosarcinapterin; Coenzyme F420-3; Coenzyme F420-1; Coenzyme F420-0; 7,8-Didemethyl-8-hydroxy-5-deazariboflavin; (2S)-Lactyl-2-diphospho-5'-guanosine; (2S)-2-Phospholactate; cis-(Homo)2-aconitate; cis-(Homo)3-aconitate; gamma-Glutamyltyramine; (5-Formylfuran-3-yl)methyl phosphate; [5-(Aminomethyl)furan-3-yl]methyl phosphate; [5-(Aminomethyl)furan-3-yl]methyl diphosphate; (4-{4-[2-(gamma-L-Glutamylamino)ethyl]phenoxymethyl}furan-2-yl)methanamine; 5-Amino-5-(4-hydroxybenzyl)-6-(D-ribitylimino)-5,6-dihydrouracil; Dehydro coenzyme F420-0; Enolpyruvoyl-2-diphospho-5'-guanosine

[Modules complete in this genome]
Serine biosynthesis, glycerate-3P => serine (M00020)

[Related pathways]
Glycolysis / Gluconeogenesis; Pentose phosphate pathway; Glycine, serine and threonine metabolism; Lysine biosynthesis; Glyoxylate and dicarboxylate metabolism; Other carbon fixation pathways; Riboflavin metabolism; Folate biosynthesis; Nitrogen metabolism; Sulfur metabolism
